# Coenzyme metabolism > biotin biosynthesis > biotin:protein ligase

Organism: Tarenaya hassleriana
Source: MapMan bin assignment (PLAZA 5.0)

Genes assigned to this bin (1):
- THA.LOC104817066

Identifier: 7.6.4
Parent bin: Coenzyme metabolism > biotin biosynthesis
